# Carbon fixation in photosynthetic organisms - Thiothrix litoralis
KEGG pathway tlo00710
Organism: Thiothrix litoralis (Prokaryotes > Bacteria > other Gammaproteobacteria > Thiothrix)
Derived from the reference map by orthology, which does not show that the pathway is active here.
Only part of this genome's gene assignments is listed here.
Class: Metabolism > Energy metabolism

CAM (Crassulacean acid metabolism), light (module M00169, complete in this genome)
Step 1: (S)-Malate <=> Pyruvate + CO2. (S)-Malate + NADP+ <=> Pyruvate + CO2 + NADPH + H+ (R00216, EC 1.1.1.40). Catalysed by malate dehydrogenase (oxaloacetate-decarboxylating)(NADP+): J9253_14660, J9253_16485.
Step 2: Pyruvate => Phosphoenolpyruvate. ATP + Pyruvate + Orthophosphate <=> AMP + Phosphoenolpyruvate + Diphosphate (R00206, EC 2.7.9.1). Catalysed by pyruvate, orthophosphate dikinase: J9253_08095.

Reductive pentose phosphate cycle (Calvin cycle) (module M00165, partly present)
Step 1: CO2 + D-Ribulose 1,5-bisphosphate => 3-Phospho-D-glycerate. D-Ribulose 1,5-bisphosphate + CO2 + H2O <=> 2 3-Phospho-D-glycerate (R00024, EC 4.1.1.39). Catalysed by ribulose-bisphosphate carboxylase large chain: J9253_03225, J9253_03270, J9253_17580; ribulose-bisphosphate carboxylase small chain: J9253_03265, J9253_17575.
Step 2: 3-Phospho-D-glycerate => 3-Phospho-D-glyceroyl phosphate. ATP + 3-Phospho-D-glycerate <=> ADP + 3-Phospho-D-glyceroyl phosphate (R01512, EC 2.7.2.3). Catalysed by phosphoglycerate kinase: J9253_18265.
Step 3: 3-Phospho-D-glyceroyl phosphate => D-Glyceraldehyde 3-phosphate. D-Glyceraldehyde 3-phosphate + Orthophosphate + NAD+ <=> 3-Phospho-D-glyceroyl phosphate + NADH + H+ (R01061, EC 1.2.1.12). Catalysed by glyceraldehyde 3-phosphate dehydrogenase (phosphorylating): gap (J9253_18260).
Step 4: D-Glyceraldehyde 3-phosphate <=> Glycerone phosphate (R01015, EC 5.3.1.1). Catalysed by triosephosphate isomerase (TIM): J9253_11225.
Step 5: D-Glyceraldehyde 3-phosphate + Glycerone phosphate => D-Fructose 1,6-bisphosphate. D-Fructose 1,6-bisphosphate <=> Glycerone phosphate + D-Glyceraldehyde 3-phosphate (R01068, EC 4.1.2.13). Catalysed by fructose-bisphosphate aldolase, class I: J9253_10270; fructose-bisphosphate aldolase, class II: fba (J9253_18275).
Step 6: D-Fructose 1,6-bisphosphate => D-Fructose 6-phosphate. D-Fructose 1,6-bisphosphate + H2O <=> D-Fructose 6-phosphate + Orthophosphate (R00762, EC 3.1.3.11). Catalysed by fructose-1,6-bisphosphatase I: J9253_16640.
Step 7: D-Fructose 6-phosphate + D-Glyceraldehyde 3-phosphate <=> D-Erythrose 4-phosphate + D-Xylulose 5-phosphate (R01067, EC 2.2.1.1). Catalysed by transketolase: tkt (J9253_18255).
Step 8: D-Erythrose 4-phosphate + Glycerone phosphate => Sedoheptulose 1,7-bisphosphate. Sedoheptulose 1,7-bisphosphate <=> Glycerone phosphate + D-Erythrose 4-phosphate (R01829, EC 4.1.2.13). Catalysed by fructose-bisphosphate aldolase, class I: J9253_10270; fructose-bisphosphate aldolase, class II: fba.
Step 9: From the product of step 7: D-Erythrose 4-phosphate + D-Fructose 6-phosphate => Sedoheptulose 7-phosphate + D-Glyceraldehyde 3-phosphate. Sedoheptulose 7-phosphate + D-Glyceraldehyde 3-phosphate <=> D-Erythrose 4-phosphate + D-Fructose 6-phosphate (R08575, EC 2.2.1.2). Catalysed by transaldolase: tal (J9253_20390).
Step 10: From the product of step 8: Sedoheptulose 1,7-bisphosphate => Sedoheptulose 7-phosphate. Reaction R01845.
Step 11: Sedoheptulose 7-phosphate + D-Glyceraldehyde 3-phosphate <=> D-Ribose 5-phosphate + D-Xylulose 5-phosphate (R01641, EC 2.2.1.1). Catalysed by transketolase: tkt.
Step 12: D-Ribose 5-phosphate <=> D-Ribulose 5-phosphate (R01056, EC 5.3.1.6). Catalysed by ribose 5-phosphate isomerase A: rpiA (J9253_19390).
Step 13: From the product of step 11: D-Xylulose 5-phosphate => D-Ribulose 5-phosphate. D-Ribulose 5-phosphate <=> D-Xylulose 5-phosphate (R01529, EC 5.1.3.1). Catalysed by ribulose-phosphate 3-epimerase: rpe (J9253_02400).
Step 14: D-Ribulose 5-phosphate => D-Ribulose 1,5-bisphosphate. Reaction R01523.

C4-dicarboxylic acid cycle, phosphoenolpyruvate carboxykinase type (module M00170, partly present)
Step 1: Phosphoenolpyruvate => Oxaloacetate. Orthophosphate + Oxaloacetate <=> H2O + Phosphoenolpyruvate + CO2 (R00345, EC 4.1.1.31). Catalysed by phosphoenolpyruvate carboxylase: ppc (J9253_12580).
Step 2: Oxaloacetate <=> L-Aspartate. Reaction R00355.
Step 3: L-Aspartate <=> Oxaloacetate. Reaction R00355.
Step 4: Oxaloacetate => Phosphoenolpyruvate. ATP + Oxaloacetate <=> ADP + Phosphoenolpyruvate + CO2 (R00341, EC 4.1.1.49). Catalysed by phosphoenolpyruvate carboxykinase (ATP): pckA (J9253_04945).

Modules complete in this genome
- CAM (Crassulacean acid metabolism), light (M00169)
